A KEGG organism pathway
Organism: Roseibium aggregatum (Prokaryotes > Bacteria > Alphaproteobacteria > Roseibium)
Genes are placed on KEGG's reference pathway by orthology. The organism may not use every step.

Reactions
  Anthraniloyl-CoA => 2-Methylquinolin-4-ol. Anthraniloyl-CoA + 2 Malonyl-CoA <=> 2-Methylquinolin-4-ol + 3 CO2 + 3 CoA (R12049, EC 2.3.1.-). Catalysed by acyl carrier protein: QUB73_18025.
  L-Aspartate => (2S)-2-Nitrobutanedioate. L-Aspartate + 3 NADPH + 3 H+ + 3 Oxygen <=> (2S)-2-Nitrobutanedioate + 3 NADP+ + 4 H2O (R12907, EC 1.14.13.248). Catalysed by L-aspartate N-monooxygenase (nitrosuccinate-forming): QUB73_27990.

This pathway is Biosynthesis of various antibiotics - Roseibium aggregatum.
KEGG pathway ragg00998
Class: Metabolism > Biosynthesis of other secondary metabolites
